Organism: Punica granatum
Source: MapMan bin assignment (PLAZA 5.0)

Genes assigned to this bin (1):
- PGR142G2564

MapMan bin: DNA damage response > mismatch repair (MMR) > MSH2-x mismatch repair heterodimer components > component MSH3
Identifier: 14.7.1.2
Parent bin: DNA damage response > mismatch repair (MMR) > MSH2-x mismatch repair heterodimer components
